D-ribose degradation in Shewanella benthica KT99

Class: Carbohydrate metabolism. Proteins placed by automatic annotation (unreviewed entries).

Sub-pathway: D-ribose 5-phosphate from beta-D-ribopyranose
Step 2 of 2: ribokinase (EC 2.7.1.15). Genes: rbsK (KT99_20219, A9D0S2)
  D-ribose + ATP = D-ribose 5-phosphate + ADP + H(+) [RHEA:13697]
